FMN biosynthesis in [Eubacterium] cellulosolvens 6

Class: Cofactor biosynthesis. Proteins placed by automatic annotation (unreviewed entries).

Sub-pathway: FMN from riboflavin (ATP route)
Step 1 of 1: riboflavin kinase (EC 2.7.1.26); FAD synthase (EC 2.7.7.2). Genes: EubceDRAFT1_2003 (I5AVF3)
  riboflavin + ATP = FMN + ADP + H(+) [RHEA:14357]
  FMN + ATP + H(+) = FAD + diphosphate [RHEA:17237]
